Organism: Sorghum bicolor
Source: MapMan bin assignment (PLAZA 5.0)

Genes assigned to this bin (19):
LOC8058456, LOC8079612, LOC8069951, LOC8055967, LOC8060951, LOC8077483, LOC8079806, LOC8080721, LOC8079685, LOC8058970, LOC8085123, LOC8065582, LOC8075819, LOC8076140, LOC8064025, LOC8057899, LOC8076126, LOC8064852, LOC8060303

MapMan bin: RNA biosynthesis > transcriptional regulation > transcription factor (SBP)
Identifier: 15.5.18
Parent bin: RNA biosynthesis > transcriptional regulation
